Organism: Tepidimonas sediminis. Proteins placed by automatic annotation (unreviewed entries).

Sub-pathway: glutathione from L-cysteine and L-glutamate
Step 2 of 2: glutathione synthase (EC 6.3.2.3). Genes: gshB (Tsedi_00476, A0A554WT53)
  gamma-L-glutamyl-L-cysteine + glycine + ATP = glutathione + ADP + phosphate + H(+) [RHEA:13557]

Pathway: glutathione biosynthesis (sulfur metabolism) in Tepidimonas sediminis.
